RNA processing > RNA export > mRNA export regulation > regulatory protein (GLE1) of LOS4 helicase
Spirodela polyrhiza, MapMan bin assignment (MapMan store resource 545)

Identifier: 16.3.4.2
Parent bin: RNA processing > RNA export > mRNA export regulation

Genes assigned to this bin (2):
- spipo4g0039200
- spipo4g0039300
